GMP biosynthesis in Gossypium klotzschianum

Class: Purine metabolism. Proteins placed by automatic annotation (unreviewed entries).

Other members. Genes: Goklo_028753 (A0A7J8U2A6)
